One subsystem of EMBL GEMs Paraburkholderia rhizoxinica HKI 454, a genome-scale metabolic model of Paraburkholderia rhizoxinica HKI 454: 3 reactions and 2 genes.
The model file names no subsystems; reactions are grouped by the subsystem or pathway that their identifiers have in BiGG, VMH, KEGG or MetaCyc, so a group may be only a fragment of its pathway.

reaction | equation | compartment | EC | gene rule | PMID
Dehydrogluconokinase | ATP + 2 H+ + 2-Dehydro-D-gluconate => ADP + 6-Phospho-2-dehydro-D-gluconate | cytosol | 2.7.1.13 | WP_013428482.1 | -
Phosphogluconate 2 dehydrogenase | NADPH + 6-Phospho-2-dehydro-D-gluconate <=> 6-Phospho-D-gluconate + 2 H+ + NADP+ | cytosol | 1.1.1.43 | WP_013436615.1 | -
GADktpp | FAD [cytosol] + D-Gluconate [periplasm] <=> FADH2 [cytosol] + 2-Dehydro-D-gluconate [periplasm] | several | 1.1.99.3 | - | -

Subsystem: Glycolysis